Organism: Chromobacterium violaceum. Proteins placed by automatic annotation (unreviewed entries).

Member: cytochrome-c oxidase (EC 7.1.1.9). Genes: CBW21_06335 (A0A202BDR2), CBW21_01325 (A0A202BGS0)
  4 Fe(II)-[cytochrome c] + O2 + 8 H(+)(in) = 4 Fe(III)-[cytochrome c] + 2 H2O + 4 H(+)(out) [RHEA:11436]
Other members. Genes: CBW21_06350 (A0A202BDE0)

Pathway: oxidative phosphorylation (energy metabolism) in Chromobacterium violaceum.
